Transport, Outer Membrane in Massilimaliae massiliensis Marseille P2963
Subsystem of EMBL GEMs Massilimaliae massiliensis Marseille P2963, a genome-scale metabolic model of Massilimaliae massiliensis Marseille P2963. It holds 4 reactions and 1 gene.
The model file names no subsystems; reactions are grouped by the subsystem or pathway that their identifiers have in BiGG, VMH, KEGG or MetaCyc, so a group may be only a fragment of its pathway.

1. Fe-enterobactin transport via ton system (extracellular) (FEENTERtonex)
   Fe-enterobactin [extracellular space] + H+ [periplasm] -> H+ [cytosol] + Fe-enterobactin [periplasm]

2. 4-hydroxyphenylacetate transport via diffusion (extracellular to periplasm) (HPAtex)
   4-Hydroxyphenylacetate [extracellular space] <-> 4-Hydroxyphenylacetate [periplasm]
   Genes: WP_077532828.1

3. Protoheme transport irreversible out via diffusion (periplasm to extracellular) (PHEMEtiex)
   Protoheme [periplasm] -> Protoheme [extracellular space]

4. Salmochelin S4 Fe III transport via ton system extracellular (SALCHS4FEtonex)
   H+ [periplasm] + Salmochelin-S4-Fe-III [extracellular space] -> H+ [cytosol] + Salmochelin-S4-Fe-III [periplasm]